One subsystem of EMBL GEMs Vulcanibacillus modesticaldus BR, a genome-scale metabolic model of Vulcanibacillus modesticaldus BR: 5 reactions and 3 genes.
The model file names no subsystems; reactions are grouped by the subsystem or pathway that their identifiers have in BiGG, VMH, KEGG or MetaCyc, so a group may be only a fragment of its pathway.

1. 3-hydroxyisobutyryl-CoA hydrolase, EC 3.1.2.4
   H2O + (S)-3-Hydroxyisobutyryl-CoA => CoA + H+ + 3-Hydroxy-2-methylpropanoate  (cytosol)

2. Acyl CoA dehydrogenase  isobutyryl CoA, EC 1.3.99.2
   O2 + 2 Isobutyryl-CoA => 2 H2O + 2 2-Methylprop-2-enoyl-CoA  (cytosol)
   Genes: WP_069656174.1 or WP_069657562.1

3. Isoleucine transaminase, EC 2.6.1.42
   2-Oxoglutarate + L-Isoleucine <=> (S)-3-Methyl-2-oxopentanoate + L-Glutamate  (cytosol)

4. L leucine dehydrogenase, EC 1.4.1.9
   H2O + L-Leucine + NAD+ <=> 4-Methyl-2-oxopentanoate + H+ + NADH + Ammonium  (cytosol)
   Genes: WP_069657717.1

5. Valine dehydrogenase, EC 1.4.1.23, 1.4.1.9
   H2O + NAD+ + L-Valine <=> 3-Methyl-2-oxobutanoate + H+ + NADH + Ammonium  (cytosol)
   Genes: WP_069657717.1

Subsystem: Valine, leucine, and isoleucine metabolism